Methylglyoxal degradation in Octadecabacter temperatus

Class: Secondary metabolite metabolism. Proteins placed by automatic annotation (unreviewed entries).

Sub-pathway: (R)-lactate from methylglyoxal
Step 2 of 2: hydroxyacylglutathione hydrolase (EC 3.1.2.6). Genes: gloB_1 (OSB_06280, A0A0K0Y2M9)
  an S-(2-hydroxyacyl)glutathione + H2O = a 2-hydroxy carboxylate + glutathione + H(+) [RHEA:21864]
